Isopentenyl diphosphate biosynthesis via DXP pathway in Acinetobacter piscicola

Class: Isoprenoid biosynthesis. Proteins placed by automatic annotation (unreviewed entries).

Sub-pathway: isopentenyl diphosphate from 1-deoxy-D-xylulose 5-phosphate
Step 1 of 6: 1-deoxy-D-xylulose-5-phosphate reductoisomerase (EC 1.1.1.267). Genes: dxr (G0028_07920, A0A7S6VVY8)
  2-C-methyl-D-erythritol 4-phosphate + NADP(+) = 1-deoxy-D-xylulose 5-phosphate + NADPH + H(+) [RHEA:13717]
Step 2 of 6: 2-C-methyl-D-erythritol 4-phosphate cytidylyltransferase (EC 2.7.7.60). Genes: ispD (G0028_10525, A0A7S7AHT5)
  2-C-methyl-D-erythritol 4-phosphate + CTP + H(+) = 4-CDP-2-C-methyl-D-erythritol + diphosphate [RHEA:13429]
Step 3 of 6: 4-(cytidine 5'-diphospho)-2-C-methyl-D-erythritol kinase (EC 2.7.1.148). Genes: ispE (G0028_13935, A0A7S6VY15)
  4-CDP-2-C-methyl-D-erythritol + ATP = 4-CDP-2-C-methyl-D-erythritol 2-phosphate + ADP + H(+) [RHEA:18437]
Step 4 of 6: 2-C-methyl-D-erythritol 2,4-cyclodiphosphate synthase (EC 4.6.1.12). Genes: ispF (G0028_08445, A0A7S7AHG3)
  4-CDP-2-C-methyl-D-erythritol 2-phosphate = 2-C-methyl-D-erythritol 2,4-cyclic diphosphate + CMP [RHEA:23864]
Step 5 of 6: (E)-4-hydroxy-3-methylbut-2-enyl-diphosphate synthase (flavodoxin) (EC 1.17.7.3). Genes: ispG (G0028_03270, A0A4Q4GV48)
  (2E)-4-hydroxy-3-methylbut-2-enyl diphosphate + oxidized [flavodoxin] + H2O + 2 H(+) = 2-C-methyl-D-erythritol 2,4-cyclic diphosphate + reduced [flavodoxin] [RHEA:43604]
Step 6 of 6: 4-hydroxy-3-methylbut-2-enyl diphosphate reductase (EC 1.17.7.4). Genes: ispH (G0028_17155, A0A7S6VZ19)
  dimethylallyl diphosphate + 2 oxidized [2Fe-2S]-[ferredoxin] + H2O = (2E)-4-hydroxy-3-methylbut-2-enyl diphosphate + 2 reduced [2Fe-2S]-[ferredoxin] + 2 H(+) [RHEA:24825]
  isopentenyl diphosphate + 2 oxidized [2Fe-2S]-[ferredoxin] + H2O = (2E)-4-hydroxy-3-methylbut-2-enyl diphosphate + 2 reduced [2Fe-2S]-[ferredoxin] + 2 H(+) [RHEA:24488]
